Protein neddylation in Saccharomyces pastorianus

Class: Protein modification. Proteins placed by automatic annotation (unreviewed entries).

Other members. Genes: UBA3_1 (GRS66_005473, A0A6C1E1N5), ULA1_1 (GRS66_005407, A0A6C1E264), UBA3_2 (GRS66_011201, A0A6C1EJG8)
